Protein lipoylation via endogenous pathway in Castor canadensis

Class: Protein modification. Proteins placed by automatic annotation (unreviewed entries).

Sub-pathway: protein N(6)-(lipoyl)lysine from octanoyl-[acyl-carrier-protein]
Step 1 of 2: lipoyl(octanoyl) transferase (EC 2.3.1.181). Genes: Lipt2 (A0A8B7U4B8)
  octanoyl-[ACP] + L-lysyl-[protein] = N(6)-octanoyl-L-lysyl-[protein] + holo-[ACP] + H(+) [RHEA:17665]

Not placed at a step:
Other members. Genes: Lias (A0A8B7UBE4)
